L-histidine biosynthesis in Gallibacterium genomosp. 2

Class: Amino-acid biosynthesis. Proteins placed by automatic annotation (unreviewed entries).

Sub-pathway: L-histidine from 5-phospho-alpha-D-ribose 1-diphosphate
Step 1 of 9: ATP phosphoribosyltransferase (EC 2.4.2.17). Genes: hisG (P375_03160, A0A0A2XN26)
  1-(5-phospho-beta-D-ribosyl)-ATP + diphosphate = 5-phospho-alpha-D-ribose 1-diphosphate + ATP [RHEA:18473]
Step 3 of 9: phosphoribosyl-AMP cyclohydrolase (EC 3.5.4.19); phosphoribosyl-ATP diphosphatase (EC 3.6.1.31). Genes: hisI (P375_02405, A0A0A2XTJ9)
  1-(5-phospho-beta-D-ribosyl)-5'-AMP + H2O = 1-(5-phospho-beta-D-ribosyl)-5-[(5-phospho-beta-D-ribosylamino)methylideneamino]imidazole-4-carboxamide [RHEA:20049]
  1-(5-phospho-beta-D-ribosyl)-ATP + H2O = 1-(5-phospho-beta-D-ribosyl)-5'-AMP + diphosphate + H(+) [RHEA:22828]
Step 4 of 9: 1-(5-phosphoribosyl)-5-[(5-phosphoribosylamino)methylideneamino]imidazole-4-carboxamide isomerase (EC 5.3.1.16). Genes: hisA (P375_02420, A0A0A2XNF4)
  1-(5-phospho-beta-D-ribosyl)-5-[(5-phospho-beta-D-ribosylamino)methylideneamino]imidazole-4-carboxamide = 5-[(5-phospho-1-deoxy-D-ribulos-1-ylimino)methylamino]-1-(5-phospho-beta-D-ribosyl)imidazole-4-carboxamide [RHEA:15469]
Step 5 of 9: imidazole glycerol-phosphate synthase (EC 4.3.2.10). Genes: hisF (P375_02410, A0A0A2XN24)
  5-[(5-phospho-1-deoxy-D-ribulos-1-ylimino)methylamino]-1-(5-phospho-beta-D-ribosyl)imidazole-4-carboxamide + L-glutamine = D-erythro-1-(imidazol-4-yl)glycerol 3-phosphate + 5-amino-1-(5-phospho-beta-D-ribosyl)imidazole-4-carboxamide + L-glutamate + H(+) [RHEA:24793]
Step 5 of 9: imidazole glycerol-phosphate synthase (EC 4.3.2.10); glutaminase (EC 3.5.1.2). Genes: hisH (P375_02425, A0A0A2Y8L5)
  5-[(5-phospho-1-deoxy-D-ribulos-1-ylimino)methylamino]-1-(5-phospho-beta-D-ribosyl)imidazole-4-carboxamide + L-glutamine = D-erythro-1-(imidazol-4-yl)glycerol 3-phosphate + 5-amino-1-(5-phospho-beta-D-ribosyl)imidazole-4-carboxamide + L-glutamate + H(+) [RHEA:24793]
  L-glutamine + H2O = L-glutamate + NH4(+) [RHEA:15889]
Step 6 of 9: imidazoleglycerol-phosphate dehydratase (EC 4.2.1.19); histidinol-phosphatase (EC 3.1.3.15). Genes: hisB (P375_02435, A0A0A2XN28)
  D-erythro-1-(imidazol-4-yl)glycerol 3-phosphate = 3-(imidazol-4-yl)-2-oxopropyl phosphate + H2O [RHEA:11040]
  L-histidinol phosphate + H2O = L-histidinol + phosphate [RHEA:14465]
Step 7 of 9: histidinol-phosphate transaminase (EC 2.6.1.9). Genes: hisC (P375_02440, A0A0A2XRZ8), hisC (P375_09555, A0A0A2XYZ0)
  L-histidinol phosphate + 2-oxoglutarate = 3-(imidazol-4-yl)-2-oxopropyl phosphate + L-glutamate [RHEA:23744]
Step 9 of 9: histidinol dehydrogenase (EC 1.1.1.23). Genes: hisD (P375_03155, A0A0A2XRK4)
  L-histidinol + 2 NAD(+) + H2O = L-histidine + 2 NADH + 3 H(+) [RHEA:20641]
